Organism: Panicum miliaceum. Proteins placed by automatic annotation (unreviewed entries).

Sub-pathway: sn-glycerol 3-phosphate from glycerol
Step 1 of 1: glycerol kinase (EC 2.7.1.30). Genes: C2845_PM15G23380 (A0A3L6Q866)
  glycerol + ATP = sn-glycerol 3-phosphate + ADP + H(+) [RHEA:21644]

Not placed at a step:
Other members. Genes: C2845_PM16G21930 (A0A3L6PXK1)

Pathway: glycerol degradation via glycerol kinase pathway (polyol metabolism) in Panicum miliaceum.
